A KEGG organism pathway
Organism: Dyadobacter fanqingshengii (Prokaryotes > Bacteria > Bacteroidota > Dyadobacter)
The steps and any description are KEGG's general ones. This genome's genes are matched to them by orthology.

Genes:
- rpsA (NFI81_21070): 30S ribosomal protein S1 [K02945]
- rpsB (NFI81_20980): 30S ribosomal protein S2 [K02967]
- rpsC (NFI81_16570): 30S ribosomal protein S3 [K02982]
- rpsD (NFI81_16470): 30S ribosomal protein S4 [K02986]
- rpsE (NFI81_16515): 30S ribosomal protein S5 [K02988]
- rpsF (NFI81_02370): 30S ribosomal protein S6 [K02990]
- rpsG (NFI81_16620): 30S ribosomal protein S7 [K02992]
- rpsH (NFI81_16530): 30S ribosomal protein S8 [K02994]
- rpsI (NFI81_20975): 30S ribosomal protein S9 [K02996]
- rpsJ (NFI81_16605): 30S ribosomal protein S10 [K02946]
- rpsK (NFI81_16475): 30S ribosomal protein S11 [K02948]
- rpsL (NFI81_16625): 30S ribosomal protein S12 [K02950]
- rpsM (NFI81_16480): 30S ribosomal protein S13 [K02952]
- rpsN (NFI81_16535): 30S ribosomal protein S14 [K02954]
- rpsO (NFI81_05760): 30S ribosomal protein S15 [K02956]
- NFI81_25610: 30S ribosomal protein S16 [K02959]
- rpsQ (NFI81_16555): 30S ribosomal protein S17 [K02961]
- rpsR (NFI81_02375): 30S ribosomal protein S18 [K02963]
- rpsS (NFI81_16580): 30S ribosomal protein S19 [K02965]
- rpsT (NFI81_01670): 30S ribosomal protein S20 [K02968]
- rpsU (NFI81_19015): 30S ribosomal protein S21 [K02970]
- rplA (NFI81_21225): 50S ribosomal protein L1 [K02863]
- rplB (NFI81_16585): 50S ribosomal protein L2 [K02886]
- rplC (NFI81_16600): 50S ribosomal protein L3 [K02906]
- rplD (NFI81_16595): 50S ribosomal protein L4 [K02926]
- rplE (NFI81_16540): 50S ribosomal protein L5 [K02931]
- rplF (NFI81_16525): 50S ribosomal protein L6 [K02933]
- rplL (NFI81_21235): 50S ribosomal protein L7/L12 [K02935]
- rplI (NFI81_02380): 50S ribosomal protein L9 [K02939]
- rplJ (NFI81_21230): 50S ribosomal protein L10 [K02864]
- rplK (NFI81_21220): 50S ribosomal protein L11 [K02867]
- rplM (NFI81_20970): 50S ribosomal protein L13 [K02871]
- rplO (NFI81_16505): 50S ribosomal protein L15 [K02876]
- rplP (NFI81_16565): 50S ribosomal protein L16 [K02878]
- rplQ (NFI81_16460): 50S ribosomal protein L17 [K02879]
- rplR (NFI81_16520): 50S ribosomal protein L18 [K02881]
- rplS (NFI81_12965): 50S ribosomal protein L19 [K02884]
- rplT (NFI81_07590): 50S ribosomal protein L20 [K02887]
- rplU (NFI81_13920): 50S ribosomal protein L21 [K02888]
- rplV (NFI81_16575): 50S ribosomal protein L22 [K02890]
- rplW (NFI81_16590): 50S ribosomal protein L23 [K02892]
- rplX (NFI81_16545): 50S ribosomal protein L24 [K02895]
- NFI81_07185: 50S ribosomal protein L25/general stress protein Ctc [K02897]
- rpmA (NFI81_13925): 50S ribosomal protein L27 [K02899]
- rpmB (NFI81_20645): 50S ribosomal protein L28 [K02902]
- rpmC (NFI81_16560): 50S ribosomal protein L29 [K02904]
- rpmD (NFI81_16510): 50S ribosomal protein L30 [K02907]
- NFI81_22325: type B 50S ribosomal protein L31 [K02909]
- rpmF (NFI81_17680): 50S ribosomal protein L32 [K02911]
- rpmG (NFI81_20740): 50S ribosomal protein L33 [K02913]
- rpmH (NFI81_19395): 50S ribosomal protein L34 [K02914]
- rpmI (NFI81_07585): 50S ribosomal protein L35 [K02916]
- ykgO (NFI81_16485): type B 50S ribosomal protein L36 [K02919]

Name of this pathway: Ribosome - Dyadobacter fanqingshengii
KEGG pathway dfq03010
Class: Genetic Information Processing > Translation
